Cholesterol biosynthesis in Gavia stellata

Class: Steroid biosynthesis. Proteins placed by automatic annotation (unreviewed entries).

Member: 7-dehydrocholesterol reductase (EC 1.3.1.21). Genes: N328_10827 (A0A093FK09)
  cholesterol + NADP(+) = 7-dehydrocholesterol + NADPH + H(+) [RHEA:23984]
  7-dehydrodesmosterol + NADPH + H(+) = desmosterol + NADP(+) [RHEA:46740]
Member: Delta(14)-sterol reductase (EC 1.3.1.70). Genes: N328_10262 (A0A093FET1)
  4,4-dimethyl-8,14-cholestadien-3beta-ol + NADPH + H(+) = 4,4-dimethyl-5alpha-cholest-8-en-3beta-ol + NADP(+) [RHEA:46812]
  5alpha-cholest-8,14-dien-3beta-ol + NADPH + H(+) = 5alpha-cholest-8-en-3beta-ol + NADP(+) [RHEA:46456]
  4,4-dimethyl-5alpha-cholesta-8,24-dien-3beta-ol + NADP(+) = 4,4-dimethyl-5alpha-cholesta-8,14,24-trien-3beta-ol + NADPH + H(+) [RHEA:18561]
